A KEGG organism pathway
Organism: Flavobacterium bizetiae (Prokaryotes > Bacteria > Bacteroidota > Flavobacterium)
The steps and any description are KEGG's general ones. This genome's genes are matched to them by orthology.

## Reaction sequence 1 (genes listed for only part of it)
1) D-Glucose 1-phosphate => UDP-glucose. Reaction R00289. No gene is listed for this step.
2) UDP-glucose => Amylose. Reaction R00292. No gene is listed for this step.
3) From the substrate of step 1: D-Glucose 1-phosphate => ADP-glucose. ATP + D-Glucose 1-phosphate <=> Diphosphate + ADP-glucose (R00948, EC 2.7.7.27). Catalysed by glucose-1-phosphate adenylyltransferase: L0669_17390.
4) ADP-glucose => Amylose. ADP-glucose + Amylose <=> ADP + Amylose (R02421, EC 2.4.1.21). Catalysed by starch synthase: L0669_04250, L0669_17395.
5) Amylose <=> Starch (R02110, EC 2.4.1.18). Catalysed by 1,4-alpha-glucan branching enzyme: glgB (L0669_17385).

## Further reactions
  D-Glucose 1-phosphate <=> D-Glucose 6-phosphate (R08639, EC 5.4.2.2). Catalysed by phosphoglucomutase: L0669_00655.
  D-Glucose => D-Glucose 6-phosphate. ATP + D-Glucose <=> ADP + D-Glucose 6-phosphate (R00299, EC 2.7.1.2). Catalysed by glucokinase: L0669_15790.
  alpha,alpha-Trehalose => D-Glucose. alpha,alpha-Trehalose + H2O <=> 2 D-Glucose (R00010, EC 3.2.1.28). Catalysed by alpha,alpha-trehalase: L0669_06410.
  beta-D-Glucose 1-phosphate <=> D-Glucose 6-phosphate (R11310, EC 5.4.2.6). Catalysed by beta-phosphoglucomutase: pgmB (L0669_07215).
  D-Glucose 6-phosphate <=> D-Fructose 6-phosphate (R00771, EC 5.3.1.9). Catalysed by glucose-6-phosphate isomerase: pgi (L0669_03725).
  Cellobiose => D-Glucose. Cellobiose + H2O <=> 2 D-Glucose (R00306, EC 3.2.1.21). Catalysed by beta-glucosidase: L0669_03940, L0669_08100, L0669_10625, bglX (L0669_13760), L0669_14385, L0669_19800, bglX (L0669_19805), bglX (L0669_19915), bglX (L0669_23095); beta-glucosidase: L0669_22490.
  Cellulose => Cellodextrin. Cellulose + H2O <=> Cellulose + Cellodextrin (R11307, EC 3.2.1.4). Catalysed by endoglucanase: L0669_03935, L0669_23010.
  Cellodextrin => Cellobiose + D-Glucose. Cellodextrin + (n-2) H2O <=> (n-2) D-Glucose + Cellobiose (R02887, EC 3.2.1.21). Catalysed by beta-glucosidase: L0669_03940, L0669_08100, L0669_10625, bglX, L0669_14385, L0669_19800; beta-glucosidase: L0669_22490.
  Cellodextrin <=> Cellobiose (R11308, EC 3.2.1.4). Catalysed by endoglucanase: L0669_03935, L0669_23010.
  Starch => D-Glucose. Starch + H2O <=> D-Glucose + Starch (R01790, EC 3.2.1.3). Catalysed by glucan 1,4-alpha-glucosidase: L0669_06170, L0669_07205.
  Starch <=> Dextrin + Maltose (R02112, EC 3.2.1.1). Catalysed by alpha-amylase: L0669_07195, L0669_10265.
  Maltose => D-Glucose. Maltose + H2O <=> 2 D-Glucose (R00028, EC 3.2.1.20). Catalysed by alpha-glucosidase: L0669_03950, L0669_14780, L0669_17380, L0669_17695, L0669_19470.
  Maltose => D-Glucose + beta-D-Glucose 1-phosphate. Maltose + Orthophosphate <=> D-Glucose + beta-D-Glucose 1-phosphate (R01555, EC 2.4.1.8). Catalysed by maltose phosphorylase: L0669_07210.
  Dextrin => D-Glucose. Dextrin + H2O <=> D-Glucose + Dextrin (R01791, EC 3.2.1.3). Catalysed by glucan 1,4-alpha-glucosidase: L0669_06170, L0669_07205.
  Maltodextrin => Maltose. Maltodextrin + H2O <=> Maltose (R11262, EC 3.2.1.1). Catalysed by alpha-amylase: L0669_07195, L0669_10265.
  UDP-glucose => Sucrose 6'-phosphate. UDP-glucose + D-Fructose 6-phosphate <=> UDP + Sucrose 6'-phosphate (R00766, EC 2.4.1.14). Catalysed by sucrose-phosphate synthase: L0669_15195.
  Sucrose => D-Glucose + D-Fructose. Sucrose + H2O <=> D-Fructose + D-Glucose (R00801, EC 3.2.1.20). Catalysed by alpha-glucosidase: L0669_03950, L0669_14780, L0669_17380, L0669_17695, L0669_19470.
  D-Fructose => D-Fructose 6-phosphate. ATP + D-Fructose <=> ADP + D-Fructose 6-phosphate (R00760, EC 2.7.1.4). Catalysed by fructokinase: L0669_18795.
  beta-D-Glucoside => D-Glucose. beta-D-Glucoside + H2O <=> D-Glucose + ROH (R03527, EC 3.2.1.21). Catalysed by beta-glucosidase: L0669_03940, L0669_08100, L0669_10625, bglX, L0669_14385, L0669_19800; beta-glucosidase: L0669_22490.

The pathway described above: Starch and sucrose metabolism - Flavobacterium bizetiae
KEGG pathway fbi00500
Class: Metabolism > Carbohydrate metabolism

## Modules complete in this genome
  Glycogen biosynthesis, glucose-1P => glycogen/starch (M00854)
